A KEGG organism pathway
Organism: Mercenaria mercenaria (northern quahog) (Eukaryotes > Animals > other Protostomes > Mollusks)
The steps and any description are KEGG's general ones. This genome's genes are matched to them by orthology.

Interactions and regulation (reference wiring, genes placed by orthology)
* 123523055 [NCBP1] binds 123553930 [NCBP2] and 123566306 [UPF1].
* 123548827 [NUDT21] binds 128550331 [CPSF6_7].
* 123549509 [CLP1] binds 123558235 [PCF11].
* The complex of 123557054 [FIP1L1] + 123536324 [CPSF3] + 123542642 [CPSF2] + 123549228 [CPSF1] + 123563051 [CPSF4] binds the complex of 123527273 [PFS2] + 123528449 [WDR82] + 123533645 [PPP1C] group (123533645 [PPP1C], 123535518 [PPP1C], 123535544 [PPP1C], 123564754 [PPP1C]) + 123527272 [SSU72].
* 123564340 [NXF] binds 123556938 [NXT1_2].
* 123564358 [SYMPK] binds the complex of 123527669 [CSTF1]/128548568 [CSTF1] + 123552533 [CSTF2]/123566688 [CSTF2] + 123552817 [CSTF3].
* 123522885 [MSI]/123533149 [MSI]/123559891 [MSI] binds 123540040 [PABPC].
* 123546551 [ETF1] binds the complex of 123566306 [UPF1] + 123530514 [UPF2] + 123555843 [UPF3].
* The complex of 123566306 [UPF1] + 123530514 [UPF2] + 123555843 [UPF3] binds 123563145 [ERF3].
* 123563145 [ERF3] binds 123540040 [PABPC].
* 123562366 [SMG1] binds 123563233 [PPP2C] group (123563233 [PPP2C], 123561617 [PPP2R1], 123547328 [PPP2R2], 123543336 [PPP2R3], 123555040 [PPP2R3], 123530532 [PPP2R5], 123535807 [PPP2R5]) and 123555637 [SMG7].
* 123562366 [SMG1] activates 123566306 [UPF1] by phosphorylation and binding.
* 123555637 [SMG7] binds 123566528 [SMG5] and 123566306 [UPF1].
* 123566528 [SMG5] binds 123566306 [UPF1].
* 123563233 [PPP2C] group binds 123566528 [SMG5] and 123533341 [SMG6].
* 123533341 [SMG6] binds 123566306 [UPF1].
* 123524587 [HBS1] binds 123533664 [PELO].

Genes
* 123522885: RNA-binding protein Musashi [K14411]
* 123523055: nuclear cap-binding protein subunit 1 [K12882]
* 123523094: RNA-binding protein 8A [K12876]
* 123524587: elongation factor 1 alpha-like protein [K14416]
* 123525235: protein mago nashi [K12877]
* 123526371: ATP-dependent RNA helicase DDX19/DBP5 [K18655; EC 5.6.2.7]
* 123526503: TAR DNA-binding protein 43 [K23600]
* 123527272: RNA polymerase II subunit A C-terminal domain phosphatase SSU72-like [K15544; EC 3.1.3.16]
* 123527273: polyadenylation factor subunit 2 [K15542]
* 123527669: cleavage stimulation factor subunit 1 [K14406]
* 123528449: WD repeat-containing protein 82-like isoform X1 [K14962]
* 123528609: pinin [K13114]
* 123530514: regulator of nonsense transcripts 2 [K14327]
* 123530532: serine/threonine-protein phosphatase 2A 56 kDa regulatory subunit epsilon isoform-like isoform X1 [K11584]
* 123533149: RNA-binding protein Musashi [K14411]
* 123533341: protein SMG6 [K11124; EC 3.1.-.-]
* 123533645: serine/threonine-protein phosphatase alpha-2 isoform [K06269; EC 3.1.3.16]
* 123533664: protein pelota [K06965]
* 123533749: ATP-dependent RNA helicase [K13025; EC 5.6.2.7]
* 123533951: nucleoporin GLE1 [K18723]
* 123535518: serine/threonine-protein phosphatase alpha-3 isoform-like isoform X1 [K06269; EC 3.1.3.16]
* 123535544: serine/threonine-protein phosphatase PP1-beta catalytic subunit isoform X1 [K06269; EC 3.1.3.16]
* 123535807: serine/threonine-protein phosphatase 2A 56 kDa regulatory subunit gamma isoform-like isoform X1 [K11584]
* 123536073: poly(A) polymerase [K14376; EC 2.7.7.19]
* 123536324: cleavage and polyadenylation specificity factor subunit 3-like [K14403; EC 3.1.27.-]
* 123537918: protein CASC3 [K14323]
* 123540040: polyadenylate-binding protein [K13126]
* 123542642: cleavage and polyadenylation specificity factor subunit 2 [K14402]
* 123543311: partner of Y14 and mago [K14294]
* 123543336: serine/threonine-protein phosphatase 2A regulatory subunit B'' subunit gamma-like isoform X1 [K11583]
* 123546551: peptide chain release factor subunit 1 [K03265]
* 123547328: serine/threonine-protein phosphatase 2A 55 kDa regulatory subunit B alpha isoform-like isoform X1 [K04354]
* 123548827: cleavage and polyadenylation specificity factor subunit 5 [K14397]
* 123548954: TAR DNA-binding protein 43 [K23600]
* 123549098: polyadenylate-binding protein 2 [K14396]
* 123549180: TAR DNA-binding protein 43 [K23600]
* 123549228: cleavage and polyadenylation specificity factor subunit 1-like [K14401]
* 123549509: polyribonucleotide 5'-hydroxyl-kinase [K14399; EC 2.7.1.78]
* 123550596: apoptotic chromatin condensation inducer in the nucleus [K12875]
* 123552286: serine/arginine repetitive matrix protein 1 [K13171]
* 123552533: cleavage stimulation factor subunit 2 [K14407]
* 123552817: cleavage stimulation factor subunit 3 [K14408]
* 123553185: histone deacetylase complex subunit SAP18-like [K14324]
* 123553930: nuclear cap-binding protein subunit 2 [K12883]
* 123555040: serine/threonine-protein phosphatase 2A regulatory subunit B'' subunit beta-like isoform X4 [K11583]
* 123555637: protein SMG7 [K14409]
* 123555802: ATP-dependent RNA helicase UAP56/SUB2 [K12812; EC 5.6.2.7]
* 123555843: regulator of nonsense transcripts 3 [K14328]
* 123556938: NTF2-related export protein 1/2 [K14285]
* 123557054: pre-mRNA 3'-end-processing factor FIP1 [K14405]
* 123558235: uncharacterized protein LOC123558235 [K14400]
* 123559891: RNA-binding protein Musashi [K14411]
* 123561617: serine/threonine-protein phosphatase 2A 65 kDa regulatory subunit A alpha isoform-like [K03456]
* 123562366: serine/threonine-protein kinase SMG1 [K08873; EC 2.7.11.1]
* 123563051: cleavage and polyadenylation specificity factor subunit 4-like [K14404]
* 123563145: peptide chain release factor subunit 3 [K03267]
* 123563233: serine/threonine-protein phosphatase 2A catalytic subunit beta isoform [K04382; EC 3.1.3.16]
* 123564064: THO complex subunit 4 [K12881]
* 123564067: RNA-binding protein with serine-rich domain 1 [K14325]
* 123564340: nuclear RNA export factor [K14284]
* 123564358: symplekin-like isoform X1 [K06100]
* 123564754: uncharacterized protein LOC123564754 [K06269; EC 3.1.3.16]
* 123566306: regulator of nonsense transcripts 1 [K14326; EC 5.6.2.5, 5.6.2.3]
* 123566528: protein SMG5 [K11125]
* 123566688: cleavage stimulation factor subunit 2 [K14407]
* 128548568: cleavage stimulation factor subunit 1 [K14406]
* 128549654: mRNA-capping enzyme [K13917; EC 2.7.7.50, 3.6.1.74]
* 128550331: cleavage and polyadenylation specificity factor subunit 6/7 [K14398]
* 128557797: mRNA (guanine-N7-)-methyltransferase [K00565; EC 2.1.1.56]

This pathway is mRNA surveillance pathway - Mercenaria mercenaria (northern quahog).
KEGG pathway mmer03015
Class: Genetic Information Processing > Translation

The mRNA surveillance pathway is a quality control mechanism that detects and degrades abnormal mRNAs. These pathways include nonsense-mediated mRNA decay (NMD), nonstop mRNA decay (NSD), and no-go decay (NGD). NMD is a mechanism that eliminates mRNAs containing premature translation-termination codons (PTCs). In vertebrates, PTCs trigger efficient NMD when located upstream of an exon junction complex (EJC). Upf3, together with Upf1 and Upf2, may signal the presence of the PTC to the 5'end of the transcript, resulting in decapping and rapid exonucleolytic digestion of the mRNA. In the NSD pathway, which targets mRNAs lacking termination codons, the ribosome is believed to translate through the 3' untranslated region and stall at the end of the poly(A) tail. NSD involves an eRF3-like protein, Ski7p, which is hypothesized to bind the empty A site of the ribosome and recruit the exosome to degrade the mRNA from the 3' end. NGD targets mRNAs with stalls in translation elongation for endonucleolytic cleavage in a process involving the Dom34 and Hbs1 proteins.

Related pathways
* Nucleocytoplasmic transport; RNA degradation; Spliceosome
